Organism: Hordeum vulgare
Source: MapMan bin assignment (PLAZA 5.0)

Genes assigned to this bin (1):
- Horvu_MOREX_7H01G286300

MapMan bin: RNA processing > RNA modification > mRNA methylation > adenosine N6-methylation > adenosine N6-methyltransferase complex > regulatory component FIP37
Identifier: 16.5.8.1.1.3
Parent bin: RNA processing > RNA modification > mRNA methylation > adenosine N6-methylation > adenosine N6-methyltransferase complex
